N(7)-methylguanine-tRNA biosynthesis in Microbacterium telephonicum

Class: tRNA modification. Proteins placed by automatic annotation (unreviewed entries).

Member: tRNA (guanine(46)-N(7))-methyltransferase (EC 2.1.1.33). Genes: trmB (C7474_2267, A0A498C3E1)
  guanosine(46) in tRNA + S-adenosyl-L-methionine = N(7)-methylguanosine(46) in tRNA + S-adenosyl-L-homocysteine [RHEA:42708]
